AGORA2 Acinetobacter guillouiae KCTC 23200: Glycine, serine, alanine, and threonine metabolism
Organism: Acinetobacter guillouiae KCTC 23200
21 reactions and 25 genes.

- ammonioacetone + Water + O2 -> Hydrogen peroxide + methylglyoxal + Ammonium in the cytosol. Aminoacetone:Oxygen Oxidoreductase (Deaminating) (Flavin-Containing) (EC 1.4.3.21, 1.4.3.4, 1.4.3.6), encoded by TR14_RS03850.
- L-aspartate + ATP -> 4-Phospho-L-aspartate + ADP in the cytosol. aspartate kinase, irreversible, encoded by TR14_RS03015.
- L-Aspartate 4-semialdehyde + Nicotinamide adenine dinucleotide phosphate + hydrogenphosphate <-> 4-Phospho-L-aspartate + proton + Nicotinamide adenine dinucleotide phosphate - reduced in the cytosol. aspartate-semialdehyde dehydrogenase (EC 1.2.1.11), encoded by TR14_RS05600.
- Choline + Nicotinamide adenine dinucleotide -> betaine aldehyde + proton + Nicotinamide adenine dinucleotide - reduced in the cytosol. choline dehydrogenase (EC 1.1.1.-, 1.1.1.1), encoded by TR14_RS09400 or TR14_RS23160 or TR14_RS07210.
- betaine aldehyde + Water + Nicotinamide adenine dinucleotide -> glycine betaine + 2 proton + Nicotinamide adenine dinucleotide - reduced in the cytosol. betaine-aldehyde dehydrogenase (EC 1.2.1.8), encoded by TR14_RS07205.
- betaine aldehyde + Water + Nicotinamide adenine dinucleotide phosphate -> glycine betaine + 2 proton + Nicotinamide adenine dinucleotide phosphate - reduced in the cytosol. betaine-aldehyde dehydrogenase (EC 1.2.1.8), encoded by TR14_RS07205.
- proton + 3-hydroxypyruvate + Nicotinamide adenine dinucleotide - reduced <-> D-glycerate + Nicotinamide adenine dinucleotide in the cytosol. glycerate dehydrogenase (EC 1.1.1.29), encoded by TR14_RS03515.
- proton + 3-hydroxypyruvate + Nicotinamide adenine dinucleotide phosphate - reduced <-> D-glycerate + Nicotinamide adenine dinucleotide phosphate in the cytosol. Glycerate dehydrogenase (NADP) (EC 1.1.1.79, 1.1.1.81), encoded by TR14_RS03515.
- L-homoserine + Nicotinamide adenine dinucleotide <-> L-Aspartate 4-semialdehyde + proton + Nicotinamide adenine dinucleotide - reduced in the cytosol. homoserine dehydrogenase (NADH) (EC 1.1.1.3), encoded by TR14_RS06535.
- L-homoserine + Nicotinamide adenine dinucleotide phosphate <-> L-Aspartate 4-semialdehyde + proton + Nicotinamide adenine dinucleotide phosphate - reduced in the cytosol. homoserine dehydrogenase (NADPH) (EC 1.1.1.3), encoded by TR14_RS06535.
- ATP + L-homoserine -> ADP + proton + O-phosphonato-L-homoserine(2-) in the cytosol. homoserine kinase (EC 2.7.1.39), encoded by TR14_RS06780 or TR14_RS09485.
- Water + O-phosphonato-L-homoserine(2-) -> hydrogenphosphate + L-threonine in the cytosol. Threonine Synthase (EC 4.2.3.1), encoded by TR14_RS06540.
- L-threonine -> 2-Oxobutanoate + Ammonium in the cytosol. L-Threonine Deaminase (EC 4.3.1.19), encoded by TR14_RS12070.
- 3-Phospho-D-glycerate + Nicotinamide adenine dinucleotide <-> 3-phosphonatooxypyruvate(3-) + proton + Nicotinamide adenine dinucleotide - reduced in the cytosol. 3-Phospho-D-glycerateNAD+ 2-oxidoreductase (EC 1.1.1.95), encoded by TR14_RS06055 or TR14_RS06180 or TR14_RS20440.
- 3-phosphonatooxypyruvate(3-) + L-glutamate -> 2-Oxoglutarate + O-Phospho-L-serine in the cytosol. Phosphoserine Transaminase (EC 2.6.1.52), encoded by TR14_RS18440.
- Water + O-Phospho-L-serine -> hydrogenphosphate + L-serine in the cytosol. Phosphoserine Phosphatase (L-Serine) (EC 3.1.3.3), encoded by TR14_RS05680 or TR14_RS08405 or TR14_RS06780 or TR14_RS04560.
- L-serine + 5,6,7,8-Tetrahydrofolate <-> Glycine + Water + 5,10-Methylenetetrahydrofolate in the cytosol. Glycine Hydroxymethyltransferase, Reversible (EC 2.1.2.1), encoded by TR14_RS04810.
- Glycine + proton + Lipoylprotein -> S-Aminomethyldihydrolipoylprotein + Carbon dioxide in the cytosol. glycine-cleavage complex (EC 1.4.4.2), encoded by TR14_RS19790.
- S-Aminomethyldihydrolipoylprotein + 5,6,7,8-Tetrahydrofolate -> Dihydrolipolprotein + 5,10-Methylenetetrahydrofolate + Ammonium in the cytosol. glycine cleavage complex (EC 2.1.2.10), encoded by TR14_RS21465 and unknown gene.
- Dihydrolipolprotein + Nicotinamide adenine dinucleotide -> proton + Lipoylprotein + Nicotinamide adenine dinucleotide - reduced in the cytosol. glycine-cleavage complex (EC 1.8.1.4), encoded by TR14_RS20035 or (TR14_RS21465 and TR14_RS19790) or (TR14_RS21465 and unknown genes.
- D-serine -> Ammonium + Pyruvate in the cytosol. d_Serine deaminase (EC 4.3.1.18), encoded by TR14_RS07470.

Genes: TR14_RS03850, TR14_RS05600, TR14_RS03015, TR14_RS07205, TR14_RS09400, TR14_RS23160, TR14_RS07210, TR14_RS19790, TR14_RS21465, TR14_RS20035, TR14_RS04810, TR14_RS03515, TR14_RS06535, TR14_RS06780, TR14_RS09485, TR14_RS06055, TR14_RS06180, TR14_RS20440, TR14_RS18440, TR14_RS05680, TR14_RS08405, TR14_RS04560, TR14_RS07470, TR14_RS12070, TR14_RS06540